Carnitine biosynthesis in Cutaneotrichosporon oleaginosum

Class: Amine and polyamine biosynthesis. Proteins placed by automatic annotation (unreviewed entries).

Member: trimethyllysine dioxygenase (EC 1.14.11.8). Genes: CC85DRAFT_278979 (A0A0J0XFB1)
  N(6),N(6),N(6)-trimethyl-L-lysine + 2-oxoglutarate + O2 = (3S)-3-hydroxy-N(6),N(6),N(6)-trimethyl-L-lysine + succinate + CO2 [RHEA:14181]
